Biosynthesis of various antibiotics - Bacillus megaterium NBRC 15308 = ATCC 14581
KEGG pathway bmeg00998
Organism: Bacillus megaterium NBRC 15308 = ATCC 14581 (Prokaryotes > Bacteria > Bacilli > Priestia)
Derived from the reference map by orthology, which does not show that the pathway is active here.
Class: Metabolism > Biosynthesis of other secondary metabolites

## Reactions
  Anthraniloyl-CoA => 2-Methylquinolin-4-ol. Anthraniloyl-CoA + 2 Malonyl-CoA <=> 2-Methylquinolin-4-ol + 3 CO2 + 3 CoA (R12049, EC 2.3.1.-). Catalysed by acyl carrier protein: acpP (BG04_1137), BG04_5284.
  Phosphoenolpyruvate <=> 3-Phosphonopyruvate (R00661, EC 5.4.2.9). Catalysed by phosphoenolpyruvate phosphomutase: aepX (BG04_3078).
  3-Phosphonopyruvate => Phosphonoacetaldehyde. 3-Phosphonopyruvate <=> Phosphonoacetaldehyde + CO2 (R04053, EC 4.1.1.82). Catalysed by phosphonopyruvate decarboxylase: aepY (BG04_3079).
